EMBL GEMs Mediterranea massiliensis Marseille P2645: Cysteine Metabolism
Organism: Mediterranea massiliensis Marseille P2645
9 reactions and 14 genes.
The model file names no subsystems; reactions are grouped by the subsystem or pathway that their identifiers have in BiGG, VMH, KEGG or MetaCyc, so a group may be only a fragment of its pathway.

1. Alanyl aminopeptidase (cys-gly), EC 3.4.13.18
   Cys-Gly + H2O → L-Cysteine + Glycine  (cytosol)
   Genes: BQ7483_RS16480

2. Cysteine Desulfhydrase, EC 4.4.1.8
   L-Cysteine + H2O → Hydrogen sulfide + Ammonium + Pyruvate  (cytosol)
   Genes: BQ7483_RS10780

3. Cysteine synthase, EC 2.5.1.65
   O-Acetyl-L-serine + Hydrogen sulfide → Acetate + L-Cysteine + H+  (cytosol)
   Genes: cysK

4. Cysteine transaminase, EC 2.6.1.3
   2-Oxoglutarate + L-Cysteine ⇌ L-Glutamate + Mercaptopyruvate  (cytosol)
   Genes: BQ7483_RS01070

5. Sulfate adenyltransferase, EC 2.7.7.4
   ATP + GTP + H2O + Sulfate → Adenosine 5'-phosphosulfate + GDP + Phosphate + Diphosphate  (cytosol)
   Genes: tuf or (cysD and WP_072545844.1)

6. Adenylyl-sulfate kinase, EC 2.7.1.25
   Adenosine 5'-phosphosulfate + ATP → ADP + H+ + 3'-Phosphoadenylyl sulfate  (cytosol)
   Genes: cysC or WP_083535632.1

7. Phosphoadenylyl-sulfate reductase (thioredoxin), EC 1.8.4.8
   3'-Phosphoadenylyl sulfate + Reduced thioredoxin → 2 H+ + Adenosine 3',5'-bisphosphate + Sulfite + Oxidized thioredoxin  (cytosol)
   Genes: BQ7483_RS10830 or BQ7483_RS09445

8. 3',5'-bisphosphate nucleotidase, EC 3.1.3.7
   H2O + Adenosine 3',5'-bisphosphate → AMP + Phosphate  (cytosol)
   Genes: surE or cysQ

9. Serine O-acetyltransferase, EC 2.3.1.30
   Acetyl-CoA + L-Serine ⇌ O-Acetyl-L-serine + CoA  (cytosol)
   Genes: BQ7483_RS15195

Genes: cysC, WP_083535632.1, BQ7483_RS16480, surE, cysQ, BQ7483_RS10780, cysK, BQ7483_RS01070, BQ7483_RS10830, BQ7483_RS09445, tuf, cysD, WP_072545844.1, BQ7483_RS15195